Organism: Natrinema salaciae. Proteins placed by automatic annotation (unreviewed entries).

Sub-pathway: L-histidine from 5-phospho-alpha-D-ribose 1-diphosphate
Step 1 of 9: ATP phosphoribosyltransferase (EC 2.4.2.17). Genes: hisG (SAMN04489841_2208, A0A1H9IEN0)
  1-(5-phospho-beta-D-ribosyl)-ATP + diphosphate = 5-phospho-alpha-D-ribose 1-diphosphate + ATP [RHEA:18473]
Step 2 of 9: phosphoribosyl-ATP diphosphatase (EC 3.6.1.31). Genes: hisE (SAMN04489841_3540, A0A1H9MXN8)
  1-(5-phospho-beta-D-ribosyl)-ATP + H2O = 1-(5-phospho-beta-D-ribosyl)-5'-AMP + diphosphate + H(+) [RHEA:22828]
Step 3 of 9: phosphoribosyl-AMP cyclohydrolase (EC 3.5.4.19). Genes: hisI (SAMN04489841_2249, A0A1H9IIU4)
  1-(5-phospho-beta-D-ribosyl)-5'-AMP + H2O = 1-(5-phospho-beta-D-ribosyl)-5-[(5-phospho-beta-D-ribosylamino)methylideneamino]imidazole-4-carboxamide [RHEA:20049]
Step 4 of 9: 1-(5-phosphoribosyl)-5-[(5-phosphoribosylamino)methylideneamino]imidazole-4-carboxamide isomerase (EC 5.3.1.16). Genes: hisA (SAMN04489841_2281, A0A1H9IN25)
  1-(5-phospho-beta-D-ribosyl)-5-[(5-phospho-beta-D-ribosylamino)methylideneamino]imidazole-4-carboxamide = 5-[(5-phospho-1-deoxy-D-ribulos-1-ylimino)methylamino]-1-(5-phospho-beta-D-ribosyl)imidazole-4-carboxamide [RHEA:15469]
Step 5 of 9: imidazole glycerol-phosphate synthase (EC 4.3.2.10). Genes: hisF (SAMN04489841_1299, A0A1H9EHU0)
  5-[(5-phospho-1-deoxy-D-ribulos-1-ylimino)methylamino]-1-(5-phospho-beta-D-ribosyl)imidazole-4-carboxamide + L-glutamine = D-erythro-1-(imidazol-4-yl)glycerol 3-phosphate + 5-amino-1-(5-phospho-beta-D-ribosyl)imidazole-4-carboxamide + L-glutamate + H(+) [RHEA:24793]
Step 5 of 9: imidazole glycerol-phosphate synthase (EC 4.3.2.10); glutaminase (EC 3.5.1.2). Genes: hisH (SAMN04489841_0168, A0A1H8ZH18)
  5-[(5-phospho-1-deoxy-D-ribulos-1-ylimino)methylamino]-1-(5-phospho-beta-D-ribosyl)imidazole-4-carboxamide + L-glutamine = D-erythro-1-(imidazol-4-yl)glycerol 3-phosphate + 5-amino-1-(5-phospho-beta-D-ribosyl)imidazole-4-carboxamide + L-glutamate + H(+) [RHEA:24793]
  L-glutamine + H2O = L-glutamate + NH4(+) [RHEA:15889]
Step 6 of 9: imidazoleglycerol-phosphate dehydratase (EC 4.2.1.19). Genes: hisB (SAMN04489841_2284, A0A1H9INB6)
  D-erythro-1-(imidazol-4-yl)glycerol 3-phosphate = 3-(imidazol-4-yl)-2-oxopropyl phosphate + H2O [RHEA:11040]
Step 7 of 9: histidinol-phosphate transaminase (EC 2.6.1.9). Genes: hisC (SAMN04489841_1182, A0A1H9CX68)
  L-histidinol phosphate + 2-oxoglutarate = 3-(imidazol-4-yl)-2-oxopropyl phosphate + L-glutamate [RHEA:23744]
Step 8 of 9: histidinol-phosphatase (EC 3.1.3.15). Genes: SAMN04489841_1910 (A0A1H9GK65)
  L-histidinol phosphate + H2O = L-histidinol + phosphate [RHEA:14465]
Step 9 of 9: histidinol dehydrogenase (EC 1.1.1.23). Genes: hisD (SAMN04489841_1219, A0A1H9E8U2)
  L-histidinol + 2 NAD(+) + H2O = L-histidine + 2 NADH + 3 H(+) [RHEA:20641]

Pathway: L-histidine biosynthesis (amino-acid biosynthesis) in Natrinema salaciae.
